Organism: Methanomicrobium antiquum DSM 21220, genome GCF_029633915.1 (Euryarchaeota); 35 of 67 orthologous groups of one pathway present.

- DusA, tRNA-dihydrouridine synthase (COG0042; EC 1.3.1.91): L1994_RS05945 (WP_278100759.1, 375 aa)
- MiaB, tRNA A37 methylthiotransferase MiaB (COG0621; EC 2.8.4.3): L1994_RS00825 (WP_278099806.1, 405 aa)
- TsaC, tRNA A37 threonylcarbamoyladenosine synthetase subunit TsaC/SUA5/YrdC (COG0009; EC 2.7.7.87): L1994_RS07015 (WP_278098745.1, 191 aa)
- TsaD, tRNA A37 threonylcarbamoyltransferase TsaD (COG0533; EC 2.3.1.234): L1994_RS10525 (WP_278099392.1, 532 aa)
- Bud32, tRNA A37 threonylcarbamoyltransferase component Bud32 (COG3642): L1994_RS10525 (WP_278099392.1, 532 aa)
- Pcc1, tRNA A37 threonylcarbamoyladenosine modification (KEOPS) complex,  Pcc1 subunit (COG2892): L1994_RS03660 (WP_278100334.1, 85 aa)
- Trm11, tRNA G10 N-methylase Trm11 (COG1041; EC 2.1.1.214): L1994_RS08190 (WP_278098959.1, 317 aa)
- MnmE, tRNA U34 5-carboxymethylaminomethyl modifying GTPase MnmE/TrmE (COG0486): L1994_RS07675 (WP_278098864.1, 213 aa)
- QueC, 7-cyano-7-deazaguanine synthase (queuosine biosynthesis) (COG0603; EC 6.3.4.20): L1994_RS00530 (WP_278099753.1, 195 aa), L1994_RS08395 (WP_278098999.1, 252 aa)
- QueD, 6-pyruvoyl-tetrahydropterin synthase (COG0720; EC 4.1.2.50): L1994_RS08405 (WP_278099001.1, 134 aa)
- QueE, 7-carboxy-7-deazaguanine synthase NrdG/QueE (COG0602; EC:4.3.99.3): L1994_RS08400 (WP_278099000.1, 202 aa)
- QueG, Epoxyqueuosine reductase QueG (queuosine biosynthesis) (COG1600; EC 1.17.99.6): L1994_RS01060 (WP_278099853.1, 238 aa)
- CCA1, tRNA nucleotidyltransferase (CCA-adding enzyme) (COG1746; EC 2.7.7.72): L1994_RS06570 (WP_278098660.1, 457 aa)
- Cgi121, tRNA threonylcarbamoyladenosine modification (KEOPS) complex,  Cgi121 subunit (COG1617): L1994_RS11125 (WP_278099509.1, 304 aa)
- Gcd14, tRNA A58 N-methylase Trm61 (COG2519; EC 2.1.1.220): L1994_RS03590 (WP_278100321.1, 241 aa), L1994_RS10835 (WP_278099452.1, 253 aa)
- Pus10, tRNA U54 and U55 pseudouridine synthase Pus10 (COG1258; EC 5.4.99.25): L1994_RS04000 (WP_278100397.1, 417 aa)
- SEN2, tRNA splicing endonuclease subunit SEN34 (COG1676; EC 4.6.1.16): L1994_RS01040 (WP_278099849.1, 332 aa)
- TadA, tRNA(Arg) A34 adenosine deaminase TadA (COG0590; EC 3.5.4.33): L1994_RS00110 (WP_278099672.1, 144 aa)
- Tgt, Queuine/archaeosine tRNA-ribosyltransferase (COG0343; EC 2.4.2.29): L1994_RS07270 (WP_278098792.1, 483 aa)
- Thg1, tRNA(His) 5'-end guanylyltransferase (COG4021; EC 2.7.7.79): L1994_RS07445 (WP_278098825.1, 244 aa)
- TiaS, tRNA(Ile2) C34 agmatinyltransferase TiaS (COG1571; EC 6.3.4.22): L1994_RS01105 (WP_278099862.1, 314 aa), L1994_RS01110 (WP_278099863.1, 317 aa), L1994_RS06360 (WP_278098622.1, 377 aa), L1994_RS10595 (WP_278100846.1, 445 aa)
- TilS, tRNA(Ile)-lysidine synthase TilS/MesJ or tRNA-C32 2-thiocytidine synthase TtcA (COG0037; EC 6.3.4.19;EC 2.8.1.-): L1994_RS00160 (WP_278099682.1, 299 aa), L1994_RS02130 (WP_278100049.1, 307 aa)
- TmcA, tRNA(Met) C34 N-acetyltransferase TmcA (COG1444; EC 2.3.1.193): L1994_RS04380 (WP_278100467.1, 148 aa)
- Trm5, tRNA-G37 N-methylase Trm5 (COG2520; EC 2.1.1.228): L1994_RS06020 (WP_278100773.1, 289 aa), L1994_RS08710 (WP_278099058.1, 304 aa), L1994_RS10905 (WP_278099466.1, 285 aa)
- Trm7, tRNA-C32/G34 (ribose-2'-O)-methylase Trm7 (COG0293; EC 2.1.1.205): L1994_RS05465 (WP_278100670.1, 202 aa)
- TrmJ, tRNA-C32,U32 (ribose-2'-O)-methylase TrmJ or a related methyltransferase (COG0565; EC 2.1.1.200): L1994_RS06640 (WP_278098674.1, 246 aa)
- CmoM, tRNA-U34 5-carboxymethoxyuridine methylase CmoM (COG2227; EC:2.1.1.-): L1994_RS03165 (WP_278100245.1, 489 aa), L1994_RS09630 (WP_278099228.1, 279 aa), L1994_RS11760 (WP_278099624.1, 292 aa)
- TrmO, tRNA (Thr-GGU) A37 N6-methylase (COG1720; EC 2.1.1.-): L1994_RS01015 (WP_278099844.1, 150 aa), L1994_RS01260 (WP_278099892.1, 180 aa), L1994_RS10930 (WP_278099471.1, 189 aa)
- TrmY, tRNA pseudouridine-54 N-methylase (COG1901; EC 2.1.1.257): L1994_RS04005 (WP_278100799.1, 189 aa)
- Trm1, tRNA-G26 N,N-dimethylase Trm1 (COG1867; EC 2.1.1.216): L1994_RS03515 (WP_278100307.1, 375 aa)
- TruA, tRNA-U38,U39,U40 pseudouridine synthase TruA (COG0101; EC 5.4.99.12): L1994_RS08625 (WP_278099043.1, 263 aa)
- TruB, tRNA-U55 pseudouridine synthase TruB (COG0130; EC 5.4.99.25): L1994_RS09135 (WP_278100837.1, 430 aa)
- TruD, tRNA(Glu) U13 pseudouridine synthase TruD (COG0585; EC 5.4.99.27): L1994_RS07850 (WP_278098895.1, 427 aa)
- Tyw1, Wyosine [tRNA(Phe)-imidazoG37] synthetase (COG0731; EC 4.1.3.44): L1994_RS06195 (WP_278098594.1, 313 aa), L1994_RS08370 (WP_278098994.1, 299 aa)
- , Predicted subunit of tRNA(5-methylaminomethyl-2-thiouridylate) methyltransferase (COG2117): L1994_RS04045 (WP_278100405.1, 202 aa)
Not found in this genome: MiaA (COG0324), MiaE (COG4445), TsaB (COG1214), TsaE (COG0802), TcdA (COG1179), TrmB (COG0220), TrmD (COG0336), MnmA (COG0482), MnmC (COG4121), MnmG (COG0445), PcnB (COG0617), QueA (COG0809), QueFC (COG0780), SelU (COG2603), SpoU (COG0566), Tan1 (COG1818), RluF (COG1187), TmcAL (COG1323), Trl1 (COG5324), Trm4 (COG0144), TrmA (COG2265), TrmFO (COG1206), Dcm (COG0270), CmoB (COG0500), TapT (COG1187), TrmK (COG2384), TrmL (COG0219), TrmN6 (COG4123), TrmR (COG4122), Trm10 (COG2419), Trm14 (COG0116), Tyw3 (COG1590)

Pathway or system: tRNA modification.
